Organism: Leptospira ryugenii. Proteins placed by automatic annotation (unreviewed entries).

Sub-pathway: adenosylcobalamin from cob(II)yrinate a,c-diamide
Step 2 of 7: corrinoid adenosyltransferase (EC 2.5.1.17). Genes: LPTSP4_07670 (A0A2P2DX94)
  2 cob(II)alamin + reduced [electron-transfer flavoprotein] + 2 ATP = 2 adenosylcob(III)alamin + 2 triphosphate + oxidized [electron-transfer flavoprotein] + 3 H(+) [RHEA:28671]
  2 cob(II)yrinate a,c diamide + reduced [electron-transfer flavoprotein] + 2 ATP = 2 adenosylcob(III)yrinate a,c-diamide + 2 triphosphate + oxidized [electron-transfer flavoprotein] + 3 H(+) [RHEA:11528]
Step 7 of 7: adenosylcobinamide-GDP ribazoletransferase (EC 2.7.8.26). Genes: cobS (LPTSP4_22800, A0A2P2E1I5)
  alpha-ribazole + adenosylcob(III)inamide-GDP = adenosylcob(III)alamin + GMP + H(+) [RHEA:16049]
  alpha-ribazole 5'-phosphate + adenosylcob(III)inamide-GDP = adenosylcob(III)alamin 5'-phosphate + GMP + H(+) [RHEA:23560]

Pathway: adenosylcobalamin biosynthesis (cofactor biosynthesis) in Leptospira ryugenii.
